# Chromatin organisation > nucleosome remodeling > SWI/SNF chromatin remodeling complexes > core modules > component BSH

Organism: Capsicum annuum
Source: MapMan bin assignment (PLAZA 5.0)

Genes assigned to this bin (1):
- CAN.G255.2

Identifier: 12.4.1.1.5
Parent bin: Chromatin organisation > nucleosome remodeling > SWI/SNF chromatin remodeling complexes > core modules
